Pathway: Glycolysis / Gluconeogenesis - Chondrocystis sp. NIES-4102
KEGG pathway chon00010
Organism: Chondrocystis sp. NIES-4102 (Prokaryotes > Bacteria > Cyanobacteriota > Chondrocystis)
Derived from the reference map by orthology, which does not show that the pathway is active here.
Class: Metabolism > Carbohydrate metabolism

Glycolysis is the process of converting glucose into pyruvate and generating small amounts of ATP (energy) and NADH (reducing power). It is a central pathway that produces important precursor metabolites: six-carbon compounds of glucose-6P and fructose-6P and three-carbon compounds of glycerone-P, glyceraldehyde-3P, glycerate-3P, phosphoenolpyruvate, and pyruvate. Acetyl-CoA, another important precursor metabolite, is produced by oxidative decarboxylation of pyruvate. When the enzyme genes of this pathway are examined in completely sequenced genomes, the reaction steps of three-carbon compounds from glycerone-P to pyruvate form a conserved core module, which is found in almost all organisms and which sometimes contains operon structures in bacterial genomes. Gluconeogenesis is a synthesis pathway of glucose from noncarbohydrate precursors. It is essentially a reversal of glycolysis with minor variations of alternative paths.

Glycolysis (Embden-Meyerhof pathway), glucose => pyruvate (module M00001, complete in this genome)
(1) alpha-D-Glucose => alpha-D-Glucose 6-phosphate. ATP + alpha-D-Glucose <=> ADP + alpha-D-Glucose 6-phosphate (R01786, EC 2.7.1.2). Catalysed by glucokinase: NIES4102_23860; glucokinase: NIES4102_03620. Alternatively: Polyphosphate + alpha-D-Glucose <=> Polyphosphate + alpha-D-Glucose 6-phosphate (R02189, EC 2.7.1.63). Catalysed by polyphosphate glucokinase: NIES4102_03550.
(2) alpha-D-Glucose 6-phosphate <=> D-Fructose 6-phosphate (R13199, EC 5.3.1.9). Catalysed by glucose-6-phosphate isomerase: NIES4102_32670.
(3) D-Fructose 6-phosphate => D-Fructose 1,6-bisphosphate. ATP + D-Fructose 6-phosphate <=> ADP + D-Fructose 1,6-bisphosphate (R00756, EC 2.7.1.11). Catalysed by ATP-dependent phosphofructokinase / diphosphate-dependent phosphofructokinase: NIES4102_24940.
(4) D-Fructose 1,6-bisphosphate <=> Glycerone phosphate + D-Glyceraldehyde 3-phosphate (R01068, EC 4.1.2.13). Catalysed by fructose-bisphosphate aldolase, class II: NIES4102_27510.
(5) Glycerone phosphate <=> D-Glyceraldehyde 3-phosphate. D-Glyceraldehyde 3-phosphate <=> Glycerone phosphate (R01015, EC 5.3.1.1). Catalysed by triosephosphate isomerase (TIM): NIES4102_15030.
(6) D-Glyceraldehyde 3-phosphate <=> 3-Phospho-D-glyceroyl phosphate. D-Glyceraldehyde 3-phosphate + Orthophosphate + NAD+ <=> 3-Phospho-D-glyceroyl phosphate + NADH + H+ (R01061, EC 1.2.1.12, 1.2.1.59). Catalysed by glyceraldehyde 3-phosphate dehydrogenase (phosphorylating): NIES4102_00290; glyceraldehyde-3-phosphate dehydrogenase (NAD(P)+) (phosphorylating): NIES4102_22850. Alternatively: D-Glyceraldehyde 3-phosphate + Orthophosphate + NADP+ <=> 3-Phospho-D-glyceroyl phosphate + NADPH + H+ (R01063, EC 1.2.1.59). Catalysed by glyceraldehyde-3-phosphate dehydrogenase (NAD(P)+) (phosphorylating): NIES4102_22850.
(7) 3-Phospho-D-glyceroyl phosphate <=> 3-Phospho-D-glycerate. ATP + 3-Phospho-D-glycerate <=> ADP + 3-Phospho-D-glyceroyl phosphate (R01512, EC 2.7.2.3). Catalysed by phosphoglycerate kinase: NIES4102_10830.
(8) 3-Phospho-D-glycerate <=> 2-Phospho-D-glycerate. 2-Phospho-D-glycerate <=> 3-Phospho-D-glycerate (R01518, EC 5.4.2.12). Catalysed by 2,3-bisphosphoglycerate-independent phosphoglycerate mutase: NIES4102_25950.
(9) 2-Phospho-D-glycerate <=> Phosphoenolpyruvate. 2-Phospho-D-glycerate <=> Phosphoenolpyruvate + H2O (R00658, EC 4.2.1.11). Catalysed by enolase 1/2/3: NIES4102_00300.
(10) Phosphoenolpyruvate => Pyruvate. ATP + Pyruvate <=> ADP + Phosphoenolpyruvate (R00200, EC 2.7.1.40). Catalysed by pyruvate kinase: NIES4102_32530.

Pyruvate oxidation, pyruvate => acetyl-CoA (module M00307, complete in this genome)
(1) Pyruvate + Thiamin diphosphate => 2-(alpha-Hydroxyethyl)thiamine diphosphate. Pyruvate + Thiamin diphosphate <=> 2-(alpha-Hydroxyethyl)thiamine diphosphate + CO2 (R00014, EC 1.2.4.1). Catalysed by pyruvate dehydrogenase E1 component subunit alpha: NIES4102_06180; pyruvate dehydrogenase E1 component subunit beta: acoB (NIES4102_32170).
(2) 2-(alpha-Hydroxyethyl)thiamine diphosphate + Enzyme N6-(lipoyl)lysine <=> [Dihydrolipoyllysine-residue acetyltransferase] S-acetyldihydrolipoyllysine + Thiamin diphosphate (R03270, EC 1.2.4.1). Catalysed by pyruvate dehydrogenase E1 component subunit alpha: NIES4102_06180; pyruvate dehydrogenase E1 component subunit beta: acoB.
(3) [Dihydrolipoyllysine-residue acetyltransferase] S-acetyldihydrolipoyllysine <=> Acetyl-CoA + Enzyme N6-(dihydrolipoyl)lysine. Acetyl-CoA + Enzyme N6-(dihydrolipoyl)lysine <=> CoA + [Dihydrolipoyllysine-residue acetyltransferase] S-acetyldihydrolipoyllysine (R02569, EC 2.3.1.12). Catalysed by pyruvate dehydrogenase E2 component (dihydrolipoyllysine-residue acetyltransferase): NIES4102_07110.
Alternative to steps 1-3: Pyruvate => Acetyl-CoA. Pyruvate + CoA + NAD+ <=> Acetyl-CoA + CO2 + NADH + H+ (R00209, EC 1.2.1.104). Catalysed by pyruvate dehydrogenase E1 component subunit alpha: NIES4102_06180; pyruvate dehydrogenase E1 component subunit beta: acoB; dihydrolipoyl dehydrogenase: NIES4102_29720; pyruvate dehydrogenase E2 component (dihydrolipoyllysine-residue acetyltransferase): NIES4102_07110.
(4) Enzyme N6-(dihydrolipoyl)lysine <=> Enzyme N6-(lipoyl)lysine. Enzyme N6-(dihydrolipoyl)lysine + NAD+ <=> Enzyme N6-(lipoyl)lysine + NADH + H+ (R07618, EC 1.8.1.4). Catalysed by dihydrolipoyl dehydrogenase: NIES4102_29720.

Further reactions
D-Fructose 1,6-bisphosphate => D-Fructose 6-phosphate. D-Fructose 1,6-bisphosphate + H2O <=> D-Fructose 6-phosphate + Orthophosphate (R00762, EC 3.1.3.11). Catalysed by fructose-1,6-bisphosphatase I: NIES4102_01970; fructose-1,6-bisphosphatase II / sedoheptulose-1,7-bisphosphatase: NIES4102_24530.
beta-D-Glucose => beta-D-Glucose 6-phosphate. ATP + beta-D-Glucose <=> ADP + beta-D-Glucose 6-phosphate (R01600, EC 2.7.1.2). Catalysed by glucokinase: NIES4102_23860; glucokinase: NIES4102_03620.
beta-D-Glucose => beta-D-Glucose 6-phosphate. Polyphosphate + beta-D-Glucose <=> Polyphosphate + beta-D-Glucose 6-phosphate (R02187, EC 2.7.1.63). Catalysed by polyphosphate glucokinase: NIES4102_03550.
alpha-D-Glucose 6-phosphate <=> beta-D-Glucose 6-phosphate (R02739, EC 5.1.3.15, 5.3.1.9). Catalysed by glucose-6-phosphate 1-epimerase: NIES4102_14130; glucose-6-phosphate isomerase: NIES4102_32670.
alpha-D-Glucose 6-phosphate <=> beta-D-Fructose 6-phosphate (R02740, EC 5.3.1.9). Catalysed by glucose-6-phosphate isomerase: NIES4102_32670.
D-Fructose 6-phosphate <=> D-Fructose 1,6-bisphosphate. Diphosphate + D-Fructose 6-phosphate <=> Orthophosphate + D-Fructose 1,6-bisphosphate (R00764, EC 2.7.1.90). Catalysed by ATP-dependent phosphofructokinase / diphosphate-dependent phosphofructokinase: NIES4102_24940.
Pyruvate <=> Phosphoenolpyruvate. ATP + Pyruvate + H2O <=> AMP + Phosphoenolpyruvate + Orthophosphate (R00199, EC 2.7.9.2). Catalysed by pyruvate, water dikinase: NIES4102_19730, NIES4102_36400.
Acetate => Acetyl-CoA. ATP + Acetate + CoA <=> AMP + Diphosphate + Acetyl-CoA (R00235, EC 6.2.1.1). Catalysed by acetyl-CoA synthetase: acsA (NIES4102_24190).
Ethanol <=> Acetaldehyde. Ethanol + NAD+ <=> Acetaldehyde + NADH + H+ (R00754, EC 1.1.1.1). Catalysed by S-(hydroxymethyl)glutathione dehydrogenase / alcohol dehydrogenase: NIES4102_00640; alcohol dehydrogenase, propanol-preferring: NIES4102_43600.
D-Glucose 1-phosphate <=> alpha-D-Glucose 6-phosphate (R00959, EC 5.4.2.2). Catalysed by phosphoglucomutase: NIES4102_27400.

Modules complete in this genome
Glycolysis, core module involving three-carbon compounds (M00002)
Glycolysis (Embden-Meyerhof pathway), glucose => pyruvate (M00001)
Pyruvate oxidation, pyruvate => acetyl-CoA (M00307)
